Organism: Paenirhizobium selenitireducens ATCC BAA-1503. Proteins placed by automatic annotation (unreviewed entries).

Member: 4-hydroxybenzoate polyprenyltransferase (EC 2.5.1.39). Genes: ubiA (RHIZ70_804, A0A376ABB4)
  all-trans-octaprenyl diphosphate + 4-hydroxybenzoate = 4-hydroxy-3-(all-trans-octaprenyl)benzoate + diphosphate [RHEA:27782]
Member: 2-methoxy-6-polyprenyl-1,4-benzoquinol methylase (EC 2.1.1.201); demethylmenaquinone methyltransferase (EC 2.1.1.163). Genes: ubiE (RHIZ70_1329, A0A376ACN6)
  a 2-methoxy-6-(all-trans-polyprenyl)benzene-1,4-diol + S-adenosyl-L-methionine = a 5-methoxy-2-methyl-3-(all-trans-polyprenyl)benzene-1,4-diol + S-adenosyl-L-homocysteine + H(+) [RHEA:28286]
  a 2-demethylmenaquinol + S-adenosyl-L-methionine = a menaquinol + S-adenosyl-L-homocysteine + H(+) [RHEA:42640]
Member: 3-demethylubiquinol 3-O-methyltransferase (EC 2.1.1.64); 2-polyprenyl-6-hydroxyphenol methylase (EC 2.1.1.222). Genes: ubiG (RHIZ70_3393, A0A376AIR2)
  a 3-demethylubiquinol + S-adenosyl-L-methionine = a ubiquinol + S-adenosyl-L-homocysteine + H(+) [RHEA:44380]
  a 3-(all-trans-polyprenyl)benzene-1,2-diol + S-adenosyl-L-methionine = a 2-methoxy-6-(all-trans-polyprenyl)phenol + S-adenosyl-L-homocysteine + H(+) [RHEA:31411]
Other members. Genes: ubiU (RHIZ70_274, A0A376A9U9), ubiV (RHIZ70_275, A0A376AA89), RHIZ70_711 (A0A376AC13), RHIZ70_1330 (A0A376ACT5), RHIZ70_2364 (A0A376AFR6)

Pathway: ubiquinone biosynthesis (cofactor biosynthesis) in Paenirhizobium selenitireducens ATCC BAA-1503.
